Organism: Eragrostis curvula
Source: MapMan bin assignment (PLAZA 5.0)

Genes assigned to this bin (1):
- EJB05_19962

MapMan bin: RNA processing > organelle machinery > pre-mRNA splicing > plastidial RNA splicing > group-II intron splicing > RNA helicase (ISE2)
Identifier: 16.11.4.1.1.3
Parent bin: RNA processing > organelle machinery > pre-mRNA splicing > plastidial RNA splicing > group-II intron splicing
